Pathway: Pyruvate metabolism - Serratia plymuthica AS9
KEGG pathway srr00620
Organism: Serratia plymuthica AS9 (Prokaryotes > Bacteria > Enterobacteria > Serratia)
Genes are placed on KEGG's reference pathway by orthology. The organism may not use every step.
Class: Metabolism > Carbohydrate metabolism

Pyruvate oxidation, pyruvate => acetyl-CoA (module M00307, complete in this genome):
1. Pyruvate + Thiamin diphosphate => 2-(alpha-Hydroxyethyl)thiamine diphosphate. Pyruvate + Thiamin diphosphate <=> 2-(alpha-Hydroxyethyl)thiamine diphosphate + CO2 (R00014, EC 1.2.4.1). Catalysed by pyruvate dehydrogenase E1 component: SerAS9_2419, SerAS9_4214.
2. 2-(alpha-Hydroxyethyl)thiamine diphosphate + Enzyme N6-(lipoyl)lysine <=> [Dihydrolipoyllysine-residue acetyltransferase] S-acetyldihydrolipoyllysine + Thiamin diphosphate (R03270, EC 1.2.4.1). Catalysed by pyruvate dehydrogenase E1 component: SerAS9_2419, SerAS9_4214.
3. [Dihydrolipoyllysine-residue acetyltransferase] S-acetyldihydrolipoyllysine <=> Acetyl-CoA + Enzyme N6-(dihydrolipoyl)lysine. Acetyl-CoA + Enzyme N6-(dihydrolipoyl)lysine <=> CoA + [Dihydrolipoyllysine-residue acetyltransferase] S-acetyldihydrolipoyllysine (R02569, EC 2.3.1.12). Catalysed by pyruvate dehydrogenase E2 component (dihydrolipoyllysine-residue acetyltransferase): SerAS9_2418, SerAS9_3301, SerAS9_4213.
* Alternative to steps 1-3: Pyruvate => Acetyl-CoA. Pyruvate + CoA + NAD+ <=> Acetyl-CoA + CO2 + NADH + H+ (R00209, EC 1.2.1.104). Catalysed by pyruvate dehydrogenase E1 component: SerAS9_2419, SerAS9_4214; dihydrolipoyl dehydrogenase: SerAS9_3300, SerAS9_4212, SerAS9_4871; pyruvate dehydrogenase E2 component (dihydrolipoyllysine-residue acetyltransferase): SerAS9_2418, SerAS9_3301, SerAS9_4213. Alternatively: 2 Reduced ferredoxin + Acetyl-CoA + CO2 + 2 H+ <=> 2 Oxidized ferredoxin + Pyruvate + CoA (R01196, EC 1.2.7.1). Catalysed by pyruvate-ferredoxin/flavodoxin oxidoreductase: SerAS9_2599. Alternatively: Pyruvate + CoA + Oxidized flavodoxin <=> Acetyl-CoA + CO2 + Reduced flavodoxin (R10866, EC 1.2.8.1). Catalysed by pyruvate-ferredoxin/flavodoxin oxidoreductase: SerAS9_2599.
4. Enzyme N6-(dihydrolipoyl)lysine <=> Enzyme N6-(lipoyl)lysine. Enzyme N6-(dihydrolipoyl)lysine + NAD+ <=> Enzyme N6-(lipoyl)lysine + NADH + H+ (R07618, EC 1.8.1.4). Catalysed by dihydrolipoyl dehydrogenase: SerAS9_3300, SerAS9_4212, SerAS9_4871.

Phosphate acetyltransferase-acetate kinase pathway, acetyl-CoA => acetate (module M00579, complete in this genome):
1. Acetyl-CoA <=> Acetyl phosphate. Acetyl-CoA + Orthophosphate <=> CoA + Acetyl phosphate (R00230, EC 2.3.1.8). Catalysed by phosphate acetyltransferase: SerAS9_3515.
2. Acetyl phosphate <=> Acetate. ATP + Acetate <=> ADP + Acetyl phosphate (R00315, EC 2.7.2.1). Catalysed by acetate kinase: SerAS9_3514.

CAM (Crassulacean acid metabolism), dark (module M00168, complete in this genome):
1. Phosphoenolpyruvate + CO2 => Oxaloacetate. Orthophosphate + Oxaloacetate <=> H2O + Phosphoenolpyruvate + CO2 (R00345, EC 4.1.1.31). Catalysed by phosphoenolpyruvate carboxylase: SerAS9_4877.
2. Oxaloacetate <=> (S)-Malate. (S)-Malate + NAD+ <=> Oxaloacetate + NADH + H+ (R00342, EC 1.1.1.37). Catalysed by malate dehydrogenase: SerAS9_0409.

Further reactions:
* (S)-Malate <=> Pyruvate + CO2. (S)-Malate + NADP+ <=> Pyruvate + CO2 + NADPH + H+ (R00216, EC 1.1.1.40). Catalysed by malate dehydrogenase (oxaloacetate-decarboxylating)(NADP+): SerAS9_3663.
* Pyruvate <=> Phosphoenolpyruvate. ATP + Pyruvate + H2O <=> AMP + Phosphoenolpyruvate + Orthophosphate (R00199, EC 2.7.9.2). Catalysed by pyruvate, water dikinase: SerAS9_2116.
* Phosphoenolpyruvate => Pyruvate. ATP + Pyruvate <=> ADP + Phosphoenolpyruvate (R00200, EC 2.7.1.40). Catalysed by pyruvate kinase: SerAS9_2129, SerAS9_2862.
* Acetyl phosphate => Acetate. Acetyl phosphate + H2O <=> Acetate + Orthophosphate (R00317, EC 3.6.1.7). Catalysed by acylphosphatase: SerAS9_1737.
* Acetyl-CoA + Formate <=> Pyruvate. Acetyl-CoA + Formate <=> CoA + Pyruvate (R00212, EC 2.3.1.54). Catalysed by formate C-acetyltransferase: SerAS9_1673.
* Acetate <=> Acetyl adenylate. ATP + Acetate <=> Diphosphate + Acetyl adenylate (R00316, EC 6.2.1.1). Catalysed by acetyl-CoA synthetase: SerAS9_0259.
* Acetyl adenylate <=> Acetyl-CoA. Acetyl adenylate + CoA <=> AMP + Acetyl-CoA (R00236, EC 6.2.1.1). Catalysed by acetyl-CoA synthetase: SerAS9_0259.
* Acetyl-CoA => (S)-Malate. (S)-Malate + CoA <=> Acetyl-CoA + H2O + Glyoxylate (R00472, EC 2.3.3.9). Catalysed by malate synthase: SerAS9_4600.
* (S)-Malate <=> Pyruvate. (S)-Malate + NAD+ <=> Pyruvate + CO2 + NADH + H+ (R00214, EC 1.1.1.38). Catalysed by malate dehydrogenase (oxaloacetate-decarboxylating): SerAS9_1536.
* Pyruvate => Acetate. Pyruvate + Ubiquinone + H2O <=> Acetate + Ubiquinol + CO2 (R03145, EC 1.2.5.1). Catalysed by pyruvate dehydrogenase (quinone): SerAS9_1644.
* Acetyl-CoA => Malonyl-CoA. ATP + Acetyl-CoA + HCO3- <=> ADP + Orthophosphate + Malonyl-CoA (R00742, EC 6.4.1.2). Catalysed by acetyl-CoA carboxylase, biotin carboxylase subunit: SerAS9_4522; acetyl-CoA carboxylase carboxyl transferase subunit alpha: SerAS9_3963; acetyl-CoA carboxylase carboxyl transferase subunit beta: SerAS9_3530; acetyl-CoA carboxylase biotin carboxyl carrier protein: SerAS9_4521.
* Acetyl-CoA => alpha-Isopropylmalate. alpha-Isopropylmalate + CoA <=> Acetyl-CoA + 3-Methyl-2-oxobutanoic acid + H2O (R01213, EC 2.3.3.13). Catalysed by 2-isopropylmalate synthase: SerAS9_0679, SerAS9_1820.
* Pyruvate <=> (R)-Lactate. (R)-Lactate + Quinone <=> Pyruvate + Hydroquinone (R11591, EC 1.1.5.12). Catalysed by D-lactate dehydrogenase (quinone): SerAS9_1333.
* (R)-Lactate <=> Pyruvate. (R)-Lactate + NAD+ <=> Pyruvate + NADH + H+ (R00704, EC 1.1.1.28). Catalysed by D-lactate dehydrogenase (quinone): SerAS9_1333; D-lactate dehydrogenase: SerAS9_2595.
* Oxaloacetate <=> Phosphoenolpyruvate. ATP + Oxaloacetate <=> ADP + Phosphoenolpyruvate + CO2 (R00341, EC 4.1.1.49). Catalysed by phosphoenolpyruvate carboxykinase (ATP): SerAS9_4709, SerAS9_2039.
* Phosphoenolpyruvate => Pyruvate. Nucleoside triphosphate + Pyruvate <=> NDP + Phosphoenolpyruvate (R02320, EC 2.7.1.40). Catalysed by pyruvate kinase: SerAS9_2129, SerAS9_2862.
* (S)-Malate <=> Fumarate. (S)-Malate <=> Fumarate + H2O (R01082, EC 4.2.1.2). Catalysed by fumarate hydratase, class I: SerAS9_4225; fumarate hydratase, class II: SerAS9_2226.
* Fumarate => Succinate. Quinone + Succinate <=> Hydroquinone + Fumarate (R02164, EC 1.3.5.1). Catalysed by succinate dehydrogenase flavoprotein subunit: SerAS9_0358; succinate dehydrogenase iron-sulfur subunit: SerAS9_0357; succinate dehydrogenase subunit C: SerAS9_0356; succinate dehydrogenase subunit D: SerAS9_0355.
* (S)-Malate <=> Oxaloacetate. (S)-Malate + FAD <=> Oxaloacetate + FADH2 (R01257, EC 1.1.5.4). Catalysed by malate dehydrogenase (quinone): SerAS9_1495.
* (S)-Lactate => Pyruvate. (S)-Lactate + 2 Ferricytochrome c <=> Pyruvate + 2 Ferrocytochrome c + 2 H+ (R00196, EC 1.1.2.3). Catalysed by L-lactate dehydrogenase (cytochrome): SerAS9_4055.
* Ethanol <=> Acetaldehyde. Ethanol + NADP+ <=> Acetaldehyde + NADPH + H+ (R00746, EC 1.1.1.2). Catalysed by alcohol dehydrogenase (NADP+): SerAS9_4544.
* Acetaldehyde <=> Acetyl-CoA. Acetaldehyde + CoA + NAD+ <=> Acetyl-CoA + NADH + H+ (R00228, EC 1.2.1.10). Catalysed by acetaldehyde dehydrogenase / alcohol dehydrogenase: SerAS9_2734.
* Acetaldehyde <=> Acetate. Acetaldehyde + NADP+ + H2O <=> Acetate + NADPH + H+ (R00711, EC 1.2.1.-). Catalysed by aldehyde dehydrogenase: SerAS9_2384.
* Ethanol <=> Acetaldehyde. Ethanol + NAD+ <=> Acetaldehyde + NADH + H+ (R00754, EC 1.1.1.1). Catalysed by S-(hydroxymethyl)glutathione dehydrogenase / alcohol dehydrogenase: SerAS9_1526; acetaldehyde dehydrogenase / alcohol dehydrogenase: SerAS9_2734; alcohol dehydrogenase, propanol-preferring: SerAS9_2383.
* (R)-S-Lactoylglutathione => (R)-Lactate. (R)-S-Lactoylglutathione + H2O <=> Glutathione + (R)-Lactate (R01736, EC 3.1.2.6). Catalysed by hydroxyacylglutathione hydrolase: SerAS9_0833, SerAS9_1699.
* (R)-Lactaldehyde <=> Methylglyoxal. (R)-Lactaldehyde + NAD+ <=> Methylglyoxal + NADH + H+ (R02527, EC 1.1.1.79). Catalysed by glyoxylate/hydroxypyruvate reductase: SerAS9_1881.
* (R)-S-Lactoylglutathione <=> Methylglyoxal. (R)-S-Lactoylglutathione <=> Glutathione + Methylglyoxal (R02530, EC 4.4.1.5). Catalysed by lactoylglutathione lyase: SerAS9_0923, SerAS9_2141.
* Ethanol => Acetaldehyde. Ethanol + Ubiquinone <=> Acetaldehyde + Ubiquinol (R09479, EC 1.1.5.5). Catalysed by alcohol dehydrogenase (quinone), cytochrome c subunit: SerAS9_2078.

Other genes on the map:
* SerAS9_0017: Glyoxylate/hydroxypyruvate reductase B [K00090; EC 1.1.1.79, 1.1.1.81, 1.1.1.215]

Compounds on the reference map, across all species:
Pyruvate; Acetyl-CoA; Acetate; Oxaloacetate; Succinate; Formate; Thiamin diphosphate; Phosphoenolpyruvate; Malonyl-CoA; Acetaldehyde; Fumarate; (S)-Malate; (S)-Lactate; Acetyl phosphate; (R)-Lactate; Acetoacetyl-CoA; (S)-Lactaldehyde; Ethanol; Methylglyoxal; (R)-Lactaldehyde; (R)-2-Hydroxybutane-1,2,4-tricarboxylate; (R)-2-Ethylmalate; alpha-Isopropylmalate; Acetylenedicarboxylate; (R)-S-Lactoylglutathione; 2-Hydroxyethylenedicarboxylate; 2-(alpha-Hydroxyethyl)thiamine diphosphate; Acetyl adenylate; 2-Propylmalate; Enzyme N6-(lipoyl)lysine; Enzyme N6-(dihydrolipoyl)lysine; [Dihydrolipoyllysine-residue acetyltransferase] S-acetyldihydrolipoyllysine

Modules complete in this genome:
* Phosphate acetyltransferase-acetate kinase pathway, acetyl-CoA => acetate (M00579)
* CAM (Crassulacean acid metabolism), dark (M00168)
* Pyruvate oxidation, pyruvate => acetyl-CoA (M00307)

Related pathways:
* Glycolysis / Gluconeogenesis; Citrate cycle (TCA cycle); Fatty acid biosynthesis; Alanine, aspartate and glutamate metabolism; Glycine, serine and threonine metabolism; Valine, leucine and isoleucine biosynthesis; Lysine biosynthesis; Glyoxylate and dicarboxylate metabolism; Propanoate metabolism; Butanoate metabolism; Nicotinate and nicotinamide metabolism
